# External stimuli response > pathogen > defense mechanisms > systemic acquired resistance (SAR) > NPR1-interactive transcription factor (TGA)

Organism: Trifolium pratense
Source: MapMan bin assignment (PLAZA 5.0)

Genes assigned to this bin (1):
- TPR.G34625

Identifier: 26.9.3.1.2
Parent bin: External stimuli response > pathogen > defense mechanisms > systemic acquired resistance (SAR)
